Pathway: Dioxin degradation - Mangrovibacter phragmitis
KEGG pathway mphg00621
Organism: Mangrovibacter phragmitis (Prokaryotes > Bacteria > Enterobacteria > Mangrovibacter)
The steps and any description are KEGG's general ones. This genome's genes are matched to them by orthology.
Class: Metabolism > Xenobiotics biodegradation and metabolism

[Reactions]
- 2-Hydroxy-2,4-pentadienoate => 4-Hydroxy-2-oxopentanoate. 2-Hydroxy-2,4-pentadienoate + H2O <=> 4-Hydroxy-2-oxopentanoate (R02601, EC 4.2.1.80). Catalysed by 2-keto-4-pentenoate hydratase: mhpD (MPHASIOC01_003443).
- 4-Hydroxy-2-oxopentanoate => Pyruvate + Acetaldehyde. Acetaldehyde + Pyruvate <=> 4-Hydroxy-2-oxopentanoate (R00750, EC 4.1.3.39). Catalysed by 4-hydroxy 2-oxovalerate aldolase: dmpG (MPHASIOC01_003441).
- Acetaldehyde => Acetyl-CoA. Acetaldehyde + CoA + NAD+ <=> Acetyl-CoA + NADH + H+ (R00228, EC 1.2.1.10). Catalysed by acetaldehyde dehydrogenase: MPHASIOC01_003442.
- 2-Hydroxymuconate <=> gamma-Oxalocrotonate (R03966, EC 5.3.2.6). Catalysed by 4-oxalocrotonate tautomerase: pptA (MPHASIOC01_001259), MPHASIOC01_002190.
